Glycogen biosynthesis in Chryseobacterium glaciei

Class: Glycan biosynthesis. Proteins placed by automatic annotation (unreviewed entries).

Member: starch synthase (EC 2.4.1.21). Genes: glgA (A0O34_18450, A0A172XZD7)
  [(1->4)-alpha-D-glucosyl](n) + ADP-alpha-D-glucose = [(1->4)-alpha-D-glucosyl](n+1) + ADP + H(+) [RHEA:18189]
Other members. Genes: glgB (A0O34_18445, A0A172XZU1)
